Organism: Falcunculus frontatus. Proteins placed by automatic annotation (unreviewed entries).

Member: cytochrome-c oxidase (EC 7.1.1.9). Genes: Coi (FALFRO_R16162, A0A7K6LW60)
  4 Fe(II)-[cytochrome c] + O2 + 8 H(+)(in) = 4 Fe(III)-[cytochrome c] + 2 H2O + 4 H(+)(out) [RHEA:11436]
Other members. Genes: Cox7b (FALFRO_R10250, A0A7K6KX72), Cox7c (FALFRO_R05953, A0A7K6KXR1), Cox4i1 (FALFRO_R13346, A0A7K6L422), Cox5a (FALFRO_R05352, A0A7K6LJW0), Cox6a1 (FALFRO_R12039, A0A7K6LVM0)

Pathway: oxidative phosphorylation (energy metabolism) in Falcunculus frontatus.
